Organism: Digitaria exilis
Source: MapMan bin assignment (PLAZA 5.0)

Genes assigned to this bin (6):
Dexi1A01G0019310 Dexi1A01G0019320 Dexi1B01G0017930 Dexi1B01G0017940 Dexi1B01G0027450 Dexi1B01G0027460

MapMan bin: RNA processing > messenger ribonucleoparticle (mRNP) export > mRNP remodeling > LOS4 helicase-regulatory factor (GLE1)
Identifier: 16.10.3.2
Parent bin: RNA processing > messenger ribonucleoparticle (mRNP) export > mRNP remodeling
